One subsystem of AGORA2 Yersinia frederiksenii ATCC 33641, a genome-scale metabolic model of Yersinia frederiksenii ATCC 33641, version 2.01: 32 reactions and 25 genes.

1. 4-amino-4-deoxychorismate synthase, EC 2.6.1.85
   chorismate + L-glutamine -> 4-amino-4-deoxychorismate + L-glutamate  (cytosol)
   Genes: 349966.5.2427_21.peg or 349966.5.2517_22.peg

2. 4-aminobenzoate synthase, EC 4.1.3.38
   4-amino-4-deoxychorismate -> 4-Aminobenzoate + proton + Pyruvate  (cytosol)
   Genes: 349966.5.2609.peg

3. dihydropteroate synthase, EC 2.5.1.15
   2-Amino-4-hydroxy-6-hydroxymethyl-7,8-dihydropteridine + 4-Aminobenzoate -> Dihydropteroate + Water  (cytosol)
   Genes: g.1009.peg.1713

4. dihydrofolate synthase, EC 6.3.2.12
   ATP + Dihydropteroate + L-glutamate -> ADP + 7,8-Dihydrofolate + proton + hydrogenphosphate  (cytosol)
   Genes: 349966.5.2153_11_19.peg

5. dihydrofolate reductase, EC 1.5.1.3
   7,8-Dihydrofolate + Nicotinamide adenine dinucleotide phosphate <-> Folate + Nicotinamide adenine dinucleotide phosphate - reduced  (cytosol)
   Genes: g.1009.peg.1232

6. Dihydrofolate Reductase, EC 1.5.1.3
   7,8-Dihydrofolate + proton + Nicotinamide adenine dinucleotide phosphate - reduced <-> Nicotinamide adenine dinucleotide phosphate + 5,6,7,8-Tetrahydrofolate  (cytosol)
   Genes: 349966.5.61_12.peg

7. Folylpolyglutamate Synthetase, EC 6.3.2.17
   ATP + 4 L-glutamate + 5,6,7,8-Tetrahydrofolate -> pentaglutamyl folate (THF) + ADP + 3 Water + proton + hydrogenphosphate  (cytosol)
   Genes: 349966.3.peg.689

8. TetrahydrofolateL-glutamate gamma-ligase (ADP-forming), EC 6.3.2.17
   ATP + L-glutamate + 5,6,7,8-Tetrahydrofolate -> ADP + proton + hydrogenphosphate + Tetrahydrofolyl-[Glu](2)  (cytosol)
   Genes: 349966.5.2153_11_19.peg

9. Formate-Tetrahydrofolate Ligase, EC 6.3.2.17
   ATP + Formate + 5,6,7,8-Tetrahydrofolate -> 10-Formyltetrahydrofolate + ADP + hydrogenphosphate  (cytosol)
   Genes: g.1009.peg.2942

10. Folylpolyglutamate Synthetase (10Fthf), EC 6.3.2.17
   10-Formyltetrahydrofolate + ATP + 4 L-glutamate -> 10-formyltetrahydrofolate-[Glu](5) + ADP + 3 Water + proton + hydrogenphosphate  (cytosol)
   Genes: g.1009.peg.3518 and g.1009.peg.3518

11. formyltetrahydrofolate deformylase, EC 3.5.1.10
   10-Formyltetrahydrofolate + Water -> Formate + proton + 5,6,7,8-Tetrahydrofolate  (cytosol)
   Genes: g.1009.peg.2960

12. Glutamate formiminotransferase (EC 2.1.2.5) @ Glutamate formyltransferase
   5-Formiminotetrahydrofolate + L-glutamate <-> N-Formimidoyl-L-glutamate + proton + 5,6,7,8-Tetrahydrofolate  (cytosol)
   Genes: g.1009.peg.758

13. Glycine Cleavage System, EC 2.1.2.10
   Glycine + Nicotinamide adenine dinucleotide + 5,6,7,8-Tetrahydrofolate -> Carbon dioxide + 5,10-Methylenetetrahydrofolate + Nicotinamide adenine dinucleotide - reduced + Ammonium  (cytosol)
   Genes: g.1009.peg.416

14. methylenetetrahydrofolate reductase NADPH2, EC 1.5.1.20
   5-Methyltetrahydrofolate + Nicotinamide adenine dinucleotide phosphate <-> 2 proton + 5,10-Methylenetetrahydrofolate + Nicotinamide adenine dinucleotide phosphate - reduced  (cytosol)
   Genes: g.1009.peg.2693

15. Methylenetetrahydrofolate Dehydrogenase (NADP), EC 1.5.1.5
   5,10-Methylenetetrahydrofolate + Nicotinamide adenine dinucleotide phosphate <-> 5,10-Methenyltetrahydrofolate + Nicotinamide adenine dinucleotide phosphate - reduced  (cytosol)
   Genes: g.1009.peg.698 and g.1009.peg.698

16. aminomethyltransferase
   5-formyltetrahydrofolate(2-) + proton <-> Water + 5,10-Methenyltetrahydrofolate  (cytosol)
   Genes: g.1009.peg.416

17. Methenyltetrahydrofolate Cyclohydrolase, EC 3.5.4.9
   Water + 5,10-Methenyltetrahydrofolate <-> 10-Formyltetrahydrofolate + proton  (cytosol)
   Genes: g.1009.peg.2942 or (g.1009.peg.698 and g.1009.peg.698)

18. dihydropteroate synthase, EC 2.5.1.15
   4-Aminobenzoate + 6-hydroxymethyl-dihydropterin pyrophosphate -> Dihydropteroate + Diphosphate  (cytosol)
   Genes: 349966.3.peg.2225

19. dihydropteroate synthase, EC 2.5.1.15
   2-Amino-4-hydroxy-6-hydroxymethyl-7,8-dihydropteridine diphosphate + 4-Aminobenzoate -> Dihydropteroate + Diphosphate  (cytosol)
   Genes: 349966.5.1015.peg

20. alkaline phosphatase (Dihydroneopterin), EC 3.1.3.1
   7,8-dihydroneopterin 3-triphosphate(4-) + 3 Water -> Dihydroneopterin + 2 proton + 3 hydrogenphosphate  (cytosol)
   Genes: g.1009.peg.713

21. dihydroneopterin aldolase, EC 4.1.2.25
   Dihydroneopterin -> 2-Amino-4-hydroxy-6-hydroxymethyl-7,8-dihydropteridine + glycolaldehyde  (cytosol)
   Genes: 349966.5.2693_7.peg

22. 2-amino-4-hydroxy-6-hydroxymethyldihydropteridine diphosphokinase, EC 2.7.6.3
   2-Amino-4-hydroxy-6-hydroxymethyl-7,8-dihydropteridine + ATP -> 2-Amino-4-hydroxy-6-hydroxymethyl-7,8-dihydropteridine diphosphate + AMP + proton  (cytosol)
   Genes: 349966.5.155.peg

23. dihydroneopterin aldolase, EC 4.1.2.25
   Dihydroneopterin -> 6-hydroxymethyl dihydropterin + glycolaldehyde  (cytosol)
   Genes: 349966.3.peg.2059

24. 6-hydroxymethyl-dihydropterin pyrophosphokinase, EC 2.7.6.3
   6-hydroxymethyl dihydropterin + ATP -> 6-hydroxymethyl-dihydropterin pyrophosphate + AMP + proton  (cytosol)
   Genes: 349966.3.peg.156

25. Meso-diaminopimelate D-dehydrogenase, EC 1.4.1.16
   meso-2,6-Diaminoheptanedioate + Water + Nicotinamide adenine dinucleotide phosphate <-> proton + L-2-Amino-6-oxopimelate + Nicotinamide adenine dinucleotide phosphate - reduced + Ammonium  (cytosol)
   Genes: 349966.5.693.peg

26. Dihydroneopterin triphosphate pyrophosphatase, EC 3.6.1.-
   7,8-dihydroneopterin 3-triphosphate(4-) + Water -> Dihydroneopterin monophosphate + proton + Diphosphate  (cytosol)

27. Dihydroneopterin monophosphate dephosphorylase, EC 3.6.1.-
   Dihydroneopterin monophosphate + Water -> Dihydroneopterin + hydrogenphosphate  (cytosol)

28. 5-Formethyltetrahydrofolate Cyclo-Ligase, EC 6.3.3.2
   5-formyltetrahydrofolate(2-) + ATP -> ADP + 5,10-Methenyltetrahydrofolate + hydrogenphosphate  (cytosol)
   Genes: g.1009.peg.87

29. GTP 7, 8-8, 9-Dihydrolase, EC 3.5.4.16
   GTP + Water -> Formamidopyrimidine nucleoside triphosphate  (cytosol)
   Genes: g.1009.peg.1373

30. Formamidopyrimidine Nucleoside Triphosphate 7, 8-8, 9-Dihydrolase, EC 3.5.4.16
   Formamidopyrimidine nucleoside triphosphate + Water -> 2,5-Diaminopyrimidine nucleoside triphosphate + Formate + proton  (cytosol)
   Genes: g.1009.peg.1373

31. GTP 7, 8-8, 9-Dihydrolase, EC 3.5.4.16
   2,5-Diaminopyrimidine nucleoside triphosphate -> 2,5-Diamino-6-(5-triphosphoryl-3,4-trihydroxy-2-oxopentyl)- amino-4-oxopyrimidine  (cytosol)
   Genes: g.1009.peg.1373

32. 2-Amino-4-Hydroxy-6- (Erythro-1, 2, 3-Trihydroxypropyl) Dihydropteridine Triphosphate 7, 8-8, 9-Dihydrolase, EC 3.5.4.16
   7,8-dihydroneopterin 3-triphosphate(4-) + Water -> 2,5-Diamino-6-(5-triphosphoryl-3,4-trihydroxy-2-oxopentyl)- amino-4-oxopyrimidine  (cytosol)
   Genes: g.1009.peg.1373

Genes: 349966.5.2609.peg, 349966.5.2427_21.peg, 349966.5.2517_22.peg, g.1009.peg.713, 349966.5.693.peg, g.1009.peg.1232, 349966.5.61_12.peg, 349966.5.2153_11_19.peg, 349966.5.2693_7.peg, 349966.3.peg.2059, g.1009.peg.1713, 349966.3.peg.2225, 349966.5.1015.peg, g.1009.peg.416, 349966.3.peg.689, g.1009.peg.3518, g.1009.peg.87, g.1009.peg.2960, g.1009.peg.2942, g.1009.peg.758, 349966.5.155.peg, 349966.3.peg.156, g.1009.peg.2693, g.1009.peg.698, g.1009.peg.1373

Subsystem: Folate metabolism